Kdo transfer to lipid IVA I

Organism: Malus domestica
Source: MdomesticaCyc enzyme list, placed on PMN pathways by enzyme name (computationally predicted pathway/genome database)

Reaction steps:
1. CMP-3-deoxy-β-D-manno-octulosonate + lipid IVA (E. coli) => α-Kdo-(2→6)-lipid IVA (E. coli) + CMP + H+ (EC 2.4.99.12; KDOTRANS-RXN)
   enzyme: 3-deoxy-D-manno-octulosonic acid transferase, encoded by MD14G1093900
2. CMP-3-deoxy-β-D-manno-octulosonate + α-Kdo-(2→6)-lipid IVA (E. coli) => α-Kdo-(2->4)-α-Kdo-(2->6)-lipid IVA (E. coli) + CMP + H+ (EC 2.4.99.13; KDOTRANS2-RXN)
   enzyme: KDO transferase, encoded by MD14G1093900

Genes (1): MD14G1093900

Identifier: KDOSYN-PWY
Pathway class: Kdo Transfer to Lipid IVA
Linked pathways: lipid A disaccharide (E. coli) -> lipid IVA biosynthesis; α-Kdo-(2->4)-α-Kdo-(2->6)-lipid IVA (E. coli) -> (Kdo)2-lipid A biosynthesis (E. coli); CMP-3-deoxy-β-D-manno-octulosonate -> CMP-3-deoxy-D-manno-octulosonate biosynthesis; lipid IVA (E. coli) -> lipid IVA biosynthesis
Evidence in the reference record: experimental
